Organism: Thermohalobaculum xanthum. Proteins placed by automatic annotation (unreviewed entries).

Sub-pathway: 2-hydroxy-3-oxobutyl phosphate from D-ribulose 5-phosphate
Step 1 of 1: 3,4-dihydroxy-2-butanone-4-phosphate synthase (EC 4.1.99.12). Genes: ribB (H0I76_04225, A0A8J7SAK1)
  D-ribulose 5-phosphate = (2S)-2-hydroxy-3-oxobutyl phosphate + formate + H(+) [RHEA:18457]

Sub-pathway: 5-amino-6-(D-ribitylamino)uracil from GTP
Step 1 of 4: GTP cyclohydrolase II (EC 3.5.4.25). Genes: ribA (H0I76_07955, A0A8J7M694)
  GTP + 4 H2O = 2,5-diamino-6-hydroxy-4-(5-phosphoribosylamino)-pyrimidine + formate + 2 phosphate + 3 H(+) [RHEA:23704]
Step 2 of 4: diaminohydroxyphosphoribosylaminopyrimidine deaminase (EC 3.5.4.26); 5-amino-6-(5-phosphoribosylamino)uracil reductase (EC 1.1.1.193). Genes: ribD (H0I76_04205, A0A8J7SBL4)
  2,5-diamino-6-hydroxy-4-(5-phosphoribosylamino)-pyrimidine + H2O + H(+) = 5-amino-6-(5-phospho-D-ribosylamino)uracil + NH4(+) [RHEA:21868]
  5-amino-6-(5-phospho-D-ribitylamino)uracil + NADP(+) = 5-amino-6-(5-phospho-D-ribosylamino)uracil + NADPH + H(+) [RHEA:17845]

Sub-pathway: riboflavin from 2-hydroxy-3-oxobutyl phosphate and 5-amino-6-(D-ribitylamino)uracil
Step 1 of 2: 6,7-dimethyl-8-ribityllumazine synthase (EC 2.5.1.78). Genes: ribH (H0I76_04230, A0A8J7M545)
  (2S)-2-hydroxy-3-oxobutyl phosphate + 5-amino-6-(D-ribitylamino)uracil = 6,7-dimethyl-8-(1-D-ribityl)lumazine + phosphate + 2 H2O + H(+) [RHEA:26152]

Pathway: riboflavin biosynthesis (cofactor biosynthesis) in Thermohalobaculum xanthum.
